Pantothenate and CoA biosynthesis in Macrococcoides caseolyticum JCSC5402
Subsystem of KBase model GCF_000010585.1, a genome-scale metabolic model of Macrococcoides caseolyticum JCSC5402. It holds 11 reactions and 8 genes.
The model file names no subsystems; reactions are grouped by the subsystem or pathway that their identifiers have in BiGG, VMH, KEGG or MetaCyc, so a group may be only a fragment of its pathway.

1. CoA:apo-[acyl-carrier-protein] pantetheinephosphotransferase, EC 2.7.8.-, 2.7.8.7
   CoA + apo-ACP <=> Adenosine 3-5-bisphosphate + ACP  (cytosol)
   Genes: MCCL_RS09760

2. ATP:pantothenate 4'-phosphotransferase, EC 2.7.1.33
   ATP + PAN <=> ADP + H+ + 4-phosphopantothenate  (cytosol)
   Genes: MCCL_RS10030

3. (R)-4'-Phosphopantothenate:L-cysteine ligase, EC 6.3.2.5
   CTP + L-Cysteine + 4-phosphopantothenate => PPi + CMP + 2 H+ + (R)-4'-Phosphopantothenoyl-L-cysteine  (cytosol)
   Genes: MCCL_RS04300

4. N-[(R)-4'-Phosphopantothenoyl]-L-cysteine carboxy-lyase, EC 4.1.1.36
   H+ + (R)-4'-Phosphopantothenoyl-L-cysteine => CO2 + Phosphopantetheine  (cytosol)
   Genes: MCCL_RS04300

5. ATP:pantetheine-4'-phosphate adenylyltransferase, EC 2.7.7.3
   ATP + Phosphopantetheine <=> PPi + Dephospho-CoA  (cytosol)
   Genes: MCCL_RS04050

6. ATP:dephospho-CoA 3'-phosphotransferase, EC 2.7.1.24
   ATP + Dephospho-CoA => ADP + CoA + H+  (cytosol)
   Genes: MCCL_RS07500

7. (R)-4'-Phosphopantothenate:L-cysteine ligase, EC 6.3.2.5, 6.3.2.51
   ATP + L-Cysteine + 4-phosphopantothenate => PPi + AMP + 2 H+ + (R)-4'-Phosphopantothenoyl-L-cysteine  (cytosol)
   Genes: MCCL_RS04300

8. (R)-Pantoate:NADP+ 2-oxidoreductase, EC 1.1.1.169
   NADP + Pantoate <=> NADPH + H+ + 2-Dehydropantoate  (cytosol)
   Genes: MCCL_RS04670 or MCCL_RS00285

9. 2,3-Dihydroxy-3-methylbutanoate:NADP+ oxidoreductase (isomerizing), EC 1.1.1.86
   NADPH + H+ + ALCTT <=> NADP + 2,3-Dihydroxy-isovalerate  (cytosol)
   Genes: MCCL_RS04670

10. 2,3-Dihydroxy-3-methylbutanoate hydro-lyase, EC 4.2.1.9
   2,3-Dihydroxy-isovalerate => H2O + 3-Methyl-2-oxobutanoate  (cytosol)
   Genes: MCCL_RS04685

11. 5,10-Methylenetetrahydrofolate:3-methyl-2-oxobutanoate hydroxymethyltransferase, EC 2.1.2.11
   H2O + 3-Methyl-2-oxobutanoate + 5-10-Methylenetetrahydrofolate => Tetrahydrofolate + 2-Dehydropantoate  (cytosol)

Genes: MCCL_RS04300, MCCL_RS04685, MCCL_RS07500, MCCL_RS04050, MCCL_RS09760, MCCL_RS10030, MCCL_RS04670, MCCL_RS00285